Organism: Paracoccus denitrificans PD1222. Proteins placed by automatic annotation (unreviewed entries).

Member: ribonucleoside-diphosphate reductase (EC 1.17.4.1). Genes: Pden_4377 (A1BA97), Pden_4378 (A1BA98)
  a 2'-deoxyribonucleoside 5'-diphosphate + [thioredoxin]-disulfide + H2O = a ribonucleoside 5'-diphosphate + [thioredoxin]-dithiol [RHEA:23252]

Pathway: DNA replication (genetic information processing) in Paracoccus denitrificans PD1222.
